S-adenosyl-L-methionine biosynthesis in Salinihabitans flavidus

Class: Amino-acid biosynthesis. Proteins placed by automatic annotation (unreviewed entries).

Sub-pathway: S-adenosyl-L-methionine from L-methionine
Step 1 of 1: methionine adenosyltransferase (EC 2.5.1.6). Genes: metK (SAMN04490248_10463, A0A1H8NYF4), metK (SAMN04490248_1532, A0A1H8WBC2)
  L-methionine + ATP + H2O = S-adenosyl-L-methionine + phosphate + diphosphate [RHEA:21080]
